L-histidine biosynthesis in Corynebacterium lowii

Class: Amino-acid biosynthesis. Proteins placed by automatic annotation (unreviewed entries).

Sub-pathway: L-histidine from 5-phospho-alpha-D-ribose 1-diphosphate
Step 1 of 9: ATP phosphoribosyltransferase (EC 2.4.2.17). Genes: hisG (Clow_01889, A0A0Q0Z839)
  1-(5-phospho-beta-D-ribosyl)-ATP + diphosphate = 5-phospho-alpha-D-ribose 1-diphosphate + ATP [RHEA:18473]
Step 2 of 9: phosphoribosyl-ATP diphosphatase (EC 3.6.1.31). Genes: hisE (Clow_01890, A0A0Q1DZT0)
  1-(5-phospho-beta-D-ribosyl)-ATP + H2O = 1-(5-phospho-beta-D-ribosyl)-5'-AMP + diphosphate + H(+) [RHEA:22828]
Step 3 of 9: phosphoribosyl-AMP cyclohydrolase (EC 3.5.4.19); phosphoribosyl-ATP diphosphatase (EC 3.6.1.31). Genes: hisI (Clow_00909, A0A0Q0YWF5)
  1-(5-phospho-beta-D-ribosyl)-5'-AMP + H2O = 1-(5-phospho-beta-D-ribosyl)-5-[(5-phospho-beta-D-ribosylamino)methylideneamino]imidazole-4-carboxamide [RHEA:20049]
  1-(5-phospho-beta-D-ribosyl)-ATP + H2O = 1-(5-phospho-beta-D-ribosyl)-5'-AMP + diphosphate + H(+) [RHEA:22828]
Step 4 of 9: 1-(5-phosphoribosyl)-5-[(5-phosphoribosylamino)methylideneamino]imidazole-4-carboxamide isomerase (EC 5.3.1.16). Genes: hisA (Clow_00912, A0A0Q0U412)
  1-(5-phospho-beta-D-ribosyl)-5-[(5-phospho-beta-D-ribosylamino)methylideneamino]imidazole-4-carboxamide = 5-[(5-phospho-1-deoxy-D-ribulos-1-ylimino)methylamino]-1-(5-phospho-beta-D-ribosyl)imidazole-4-carboxamide [RHEA:15469]
Step 5 of 9: imidazole glycerol-phosphate synthase (EC 4.3.2.10). Genes: hisF (Clow_00910, A0A0Q0UFA9)
  5-[(5-phospho-1-deoxy-D-ribulos-1-ylimino)methylamino]-1-(5-phospho-beta-D-ribosyl)imidazole-4-carboxamide + L-glutamine = D-erythro-1-(imidazol-4-yl)glycerol 3-phosphate + 5-amino-1-(5-phospho-beta-D-ribosyl)imidazole-4-carboxamide + L-glutamate + H(+) [RHEA:24793]
Step 5 of 9: imidazole glycerol-phosphate synthase (EC 4.3.2.10); glutaminase (EC 3.5.1.2). Genes: hisH (Clow_00913, A0A0Q0UKA8)
  5-[(5-phospho-1-deoxy-D-ribulos-1-ylimino)methylamino]-1-(5-phospho-beta-D-ribosyl)imidazole-4-carboxamide + L-glutamine = D-erythro-1-(imidazol-4-yl)glycerol 3-phosphate + 5-amino-1-(5-phospho-beta-D-ribosyl)imidazole-4-carboxamide + L-glutamate + H(+) [RHEA:24793]
  L-glutamine + H2O = L-glutamate + NH4(+) [RHEA:15889]
Step 6 of 9: imidazoleglycerol-phosphate dehydratase (EC 4.2.1.19). Genes: hisB (Clow_00916, A0A0Q1E2B7)
  D-erythro-1-(imidazol-4-yl)glycerol 3-phosphate = 3-(imidazol-4-yl)-2-oxopropyl phosphate + H2O [RHEA:11040]
Step 7 of 9: histidinol-phosphate transaminase (EC 2.6.1.9). Genes: hisC (Clow_00917, A0A0Q0YIX4)
  L-histidinol phosphate + 2-oxoglutarate = 3-(imidazol-4-yl)-2-oxopropyl phosphate + L-glutamate [RHEA:23744]
Step 8 of 9: histidinol-phosphatase (EC 3.1.3.15). Genes: hisN_1 (Clow_00676, A0A0Q0UGS5)
  L-histidinol phosphate + H2O = L-histidinol + phosphate [RHEA:14465]
Step 9 of 9: histidinol dehydrogenase (EC 1.1.1.23). Genes: hisD (Clow_00918, A0A0Q0YWG4)
  L-histidinol + 2 NAD(+) + H2O = L-histidine + 2 NADH + 3 H(+) [RHEA:20641]
